Organism: Prunus persica
Source: PpersicaCyc enzyme list, placed on PMN pathways by enzyme name (computationally predicted pathway/genome database)

Steps:
1. ATP + L-methionine + H2O => S-adenosyl-L-methionine + phosphate + diphosphate (EC 2.5.1.6)
   enzyme: methionine adenosyltransferase, encoded by Prupe.3G004000, Prupe.1G107000, Prupe.6G306200, Prupe.7G128500
2. S-adenosyl-L-methionine + a demethylated methyl acceptor => S-adenosyl-L-homocysteine + a methylated methyl acceptor + H+ (EC 2.1.1)
   no enzyme is linked to this step in the database
3. S-adenosyl-L-homocysteine + H2O => L-homocysteine + adenosine (EC 3.3.1.1)
   enzyme: adenosylhomocysteinase, encoded by Prupe.1G165200

Genes (5): Prupe.3G004000, Prupe.1G107000, Prupe.6G306200, Prupe.7G128500, Prupe.1G165200

Pathway name: L-methionine degradation I (to L-homocysteine)

Identifier: METHIONINE-DEG1-PWY
Pathway class: L-methionine Degradation
Evidence in the reference record: computational

Summary (from the reference record of this pathway):
In the degradation pathway shown here, L-methionine is first metabolized toS-adenosyl-L-methionine (SAM), a compound that mediates most biological methylations. In the second reaction, the S-methyl group is transferred to other acceptors in a transmethylation step. The product, S-adenosyl-L-homocysteine, is then hydrolyzed to L-homocysteine and adenosine. L-homocysteine is a branch point. In rats and humans approximately half of the homocysteine formed is remethylated back to methionine via two salvage pathways, one involving methionine synthase (EC 2.1.1.13), and the other involving betaine-homocysteine S-methyltransferase (EC 2.1.1.5) (see methionine salvage II (mammalia)). The remainder of the homocysteine is degraded further. The first step is the condensation with serine to form L-cystathionine. cystathionine γ-lyase catalyzes cleavage of the C-γ-S bond of L-cystathionine, yielding L-cysteine, 2-oxobutanoate and ammonia in a transsulfuration reaction (see cysteine biosynthesis/homocysteine degradation) [PMID 3309559, 15539209].
